Organism: Chlamydomonas reinhardtii
Source: MapMan bin assignment (PLAZA 5.0)

Rieske iron-sulfur component PetC (1):
CHLRE_11g467689v5

Component PetM/VII (1):
- CHLRE_12g546150v5 (uncharacterized protein)

Component PetN (1):
CHLRE_16g650100v5

Assembly (9):
CHLRE_01g000850v5, CHLRE_01g052400v5, CHLRE_07g357800v5, CHLRE_08g382300v5, CHLRE_12g537850v5, CHLRE_13g575000v5, CHLRE_16g662150v5, CHLRE_17g702150v5, CHLRE_17g740390v5

MapMan bin: Photosynthesis > photophosphorylation > cytochrome b6/f complex
Identifier: 1.1.2
Parent bin: Photosynthesis > photophosphorylation
Child terms with annotated genes: Photosynthesis > photophosphorylation > cytochrome b6/f complex > Rieske iron-sulfur component PetC (1); Photosynthesis > photophosphorylation > cytochrome b6/f complex > component PetM/VII (1); Photosynthesis > photophosphorylation > cytochrome b6/f complex > component PetN (1); Photosynthesis > photophosphorylation > cytochrome b6/f complex > assembly (9)
